L-valine degradation in Polynucleobacter duraquae

Class: Amino-acid degradation. Proteins placed by automatic annotation (unreviewed entries).

Member: 3-hydroxyisobutyrate dehydrogenase (EC 1.1.1.31). Genes: CL55_00012560 (A0A0E3V0U7)
  3-hydroxy-2-methylpropanoate + NAD(+) = 2-methyl-3-oxopropanoate + NADH + H(+) [RHEA:17681]
